Histidine metabolism - Ahniella affigens
KEGG pathway xba00340
Organism: Ahniella affigens (Prokaryotes > Bacteria > other Gammaproteobacteria > Ahniella)
Genes are placed on KEGG's reference pathway by orthology. The organism may not use every step.
Class: Metabolism > Amino acid metabolism

## Histidine biosynthesis, PRPP => histidine (module M00026, complete in this genome)
1. 5-Phospho-alpha-D-ribose 1-diphosphate <=> 1-(5-Phospho-D-ribosyl)-ATP. 1-(5-Phospho-D-ribosyl)-ATP + Diphosphate <=> ATP + 5-Phospho-alpha-D-ribose 1-diphosphate (R01071, EC 2.4.2.17). Catalysed by ATP phosphoribosyltransferase: C7S18_06735.
2. 1-(5-Phospho-D-ribosyl)-ATP => Phosphoribosyl-AMP. 1-(5-Phospho-D-ribosyl)-ATP + H2O <=> Phosphoribosyl-AMP + Diphosphate (R04035, EC 3.6.1.31). Catalysed by phosphoribosyl-AMP cyclohydrolase / phosphoribosyl-ATP pyrophosphohydrolase: C7S18_06770.
3. Phosphoribosyl-AMP => 5-(5-Phospho-D-ribosylaminoformimino)-1-(5-phosphoribosyl)-imidazole-4-carboxamide. Phosphoribosyl-AMP + H2O <=> 5-(5-Phospho-D-ribosylaminoformimino)-1-(5-phosphoribosyl)-imidazole-4-carboxamide (R04037, EC 3.5.4.19). Catalysed by phosphoribosyl-AMP cyclohydrolase / phosphoribosyl-ATP pyrophosphohydrolase: C7S18_06770.
4. 5-(5-Phospho-D-ribosylaminoformimino)-1-(5-phosphoribosyl)-imidazole-4-carboxamide <=> N-(5'-Phospho-D-1'-ribulosylformimino)-5-amino-1-(5''-phospho-D-ribosyl)-4-imidazolecarboxamide (R04640, EC 5.3.1.16). Catalysed by phosphoribosylformimino-5-aminoimidazole carboxamide ribotide isomerase: hisA (C7S18_06760).
5. N-(5'-Phospho-D-1'-ribulosylformimino)-5-amino-1-(5''-phospho-D-ribosyl)-4-imidazolecarboxamide => D-erythro-1-(Imidazol-4-yl)glycerol 3-phosphate. N-(5'-Phospho-D-1'-ribulosylformimino)-5-amino-1-(5''-phospho-D-ribosyl)-4-imidazolecarboxamide + L-Glutamine <=> D-erythro-1-(Imidazol-4-yl)glycerol 3-phosphate + 1-(5'-Phosphoribosyl)-5-amino-4-imidazolecarboxamide + L-Glutamate (R04558, EC 4.3.2.10). Catalysed by imidazole glycerol-phosphate synthase subunit HisF: C7S18_06765; imidazole glycerol-phosphate synthase subunit HisH: hisH (C7S18_06755).
6. D-erythro-1-(Imidazol-4-yl)glycerol 3-phosphate => 3-(Imidazol-4-yl)-2-oxopropyl phosphate. D-erythro-1-(Imidazol-4-yl)glycerol 3-phosphate <=> 3-(Imidazol-4-yl)-2-oxopropyl phosphate + H2O (R03457, EC 4.2.1.19). Catalysed by imidazoleglycerol-phosphate dehydratase / histidinol-phosphatase: C7S18_06750.
7. 3-(Imidazol-4-yl)-2-oxopropyl phosphate <=> L-Histidinol phosphate. L-Histidinol phosphate + 2-Oxoglutarate <=> 3-(Imidazol-4-yl)-2-oxopropyl phosphate + L-Glutamate (R03243, EC 2.6.1.9). Catalysed by histidinol-phosphate aminotransferase: C7S18_12585, hisC (C7S18_06745).
8. L-Histidinol phosphate => L-Histidinol. L-Histidinol phosphate + H2O <=> L-Histidinol + Orthophosphate (R03013, EC 3.1.3.15). Catalysed by imidazoleglycerol-phosphate dehydratase / histidinol-phosphatase: C7S18_06750; histidinol-phosphatase: C7S18_05310.
9. L-Histidinol => L-Histidinal. L-Histidinol + NAD+ <=> L-Histidinal + NADH + H+ (R03012, EC 1.1.1.23). Catalysed by histidinol dehydrogenase: hisD (C7S18_06740).
10. L-Histidinal => L-Histidine. L-Histidinal + H2O + NAD+ <=> L-Histidine + NADH + H+ (R01163, EC 1.1.1.23). Catalysed by histidinol dehydrogenase: hisD.

## Histidine degradation, histidine => N-formiminoglutamate => glutamate (module M00045, complete in this genome)
1. L-Histidine => Urocanate. L-Histidine <=> Urocanate + Ammonia (R01168, EC 4.3.1.3). Catalysed by histidine ammonia-lyase: C7S18_02480.
2. Urocanate => 4-Imidazolone-5-propanoate. 4-Imidazolone-5-propanoate <=> Urocanate + H2O (R02914, EC 4.2.1.49). Catalysed by urocanate hydratase: C7S18_05475.
3. 4-Imidazolone-5-propanoate => N-Formimino-L-glutamate. 4-Imidazolone-5-propanoate + H2O <=> N-Formimino-L-glutamate (R02288, EC 3.5.2.7). Catalysed by imidazolonepropionase: C7S18_05155.
4. N-Formimino-L-glutamate => N-Formyl-L-glutamate. N-Formimino-L-glutamate + H2O <=> N-Formyl-L-glutamate + Ammonia (R02286, EC 3.5.3.13). Catalysed by formimidoylglutamate deiminase: C7S18_05160.
5. N-Formyl-L-glutamate => L-Glutamate. N-Formyl-L-glutamate + H2O <=> Formate + L-Glutamate (R00525, EC 3.5.1.68). Catalysed by N-formylglutamate deformylase: hutG (C7S18_05885).

## Modules complete in this genome
  Histidine biosynthesis, PRPP => histidine (M00026)
  Histidine degradation, histidine => N-formiminoglutamate => glutamate (M00045)
